AALP_AA4G218500 targets
Arabis alpina, PlantRegMap

Method: promoter motif matches that lie in conserved elements or pass the FunTFBS conservation filter

Targets with a functional binding site (FunTFBS) (35):
AALP_AA5G124600 AALP_AA1G288800 AALP_AA7G127100 AALP_AA7G278800 AALP_AA7G190700 AALP_AA8G009600 AALP_AA1G170600 AALP_AA8G179100 AALP_AA2G122400 AALP_AA2G194100 AALP_AAs68437U000200 AALP_AA8G061700 AALP_AA8G502700 AALP_AA8G261400 AALP_AA5G062500 AALP_AA6G294000 AALP_AA2G119500 AALP_AA3G355200 AALP_AA6G188600 AALP_AA2G194200 AALP_AA1G238800 AALP_AA5G195400 AALP_AA7G125100 AALP_AA1G159500 AALP_AAs59973U000200
AALP_AA1G049500 AALP_AA6G294100 AALP_AA8G001300 AALP_AA8G261300 AALP_AA8G104600 AALP_AA2G119400 AALP_AA8G104700 AALP_AA7G269100 AALP_AA7G113200 AALP_AA1G317200

Targets with a motif in a conserved element (248):
AALP_AA4G214900, AALP_AA2G214000, AALP_AA8G426700, AALP_AA8G252200, AALP_AA8G210500, AALP_AA8G231600, AALP_AA8G375900, AALP_AA3G308900, AALP_AA1G151300, AALP_AA3G075500, AALP_AA8G484700, AALP_AA4G052500, AALP_AA2G176000, AALP_AA1G333000, AALP_AA7G069400, AALP_AA4G059700, AALP_AAs42539U000100, AALP_AA4G249300, AALP_AA2G024900, AALP_AA1G267000, AALP_AA5G248800, AALP_AA1G003400, AALP_AA8G102400, AALP_AA1G200800, AALP_AA6G012200,
AALP_AA8G407900, AALP_AA7G086900, AALP_AA1G015300, AALP_AA7G100900, AALP_AA2G072100, AALP_AA3G188900, AALP_AA5G047400, AALP_AA6G015300, AALP_AA1G278300, AALP_AA6G191500, AALP_AA2G220600, AALP_AA7G086700, AALP_AA8G224200, AALP_AA6G116200, AALP_AA2G233300, AALP_AA1G337500, AALP_AA1G278200, AALP_AA6G156600, AALP_AA8G325200, AALP_AA1G014100, AALP_AA4G087000, AALP_AA5G277900, AALP_AA1G102600, AALP_AA6G038400, AALP_AA2G073500,
AALP_AA1G168100, AALP_AA7G269800, AALP_AA8G490900, AALP_AA3G108900, AALP_AA4G223300, AALP_AA5G248900, AALP_AA5G004100, AALP_AA7G219400, AALP_AA1G213600, AALP_AA8G149100, AALP_AA2G178400, AALP_AA5G090300, AALP_AA4G125900, AALP_AA1G204800, AALP_AA5G292800, AALP_AA5G201900, AALP_AA8G176600, AALP_AA2G249100, AALP_AA2G152000, AALP_AA1G125100, AALP_AA4G007800, AALP_AA4G195200, AALP_AA8G340500, AALP_AA4G089600, AALP_AA5G070800,
AALP_AA3G309000, AALP_AA8G342300, AALP_AA3G245400, AALP_AA8G074900, AALP_AA1G207500, AALP_AA8G374600, AALP_AA7G107700, AALP_AA8G486000, AALP_AA6G259200, AALP_AA5G101200, AALP_AA4G107900, AALP_AA3G114400, AALP_AA8G293900, AALP_AA6G012100, AALP_AA4G032900, AALP_AA5G034200, AALP_AA4G169000, AALP_AA2G216800, AALP_AA7G218000, AALP_AA6G206900, AALP_AA5G201800, AALP_AA8G515700, AALP_AA4G246200, AALP_AA6G283200, AALP_AA5G086100,
AALP_AA1G031200, AALP_AA8G129300, AALP_AA1G335000, AALP_AA7G190200, AALP_AA3G219700, AALP_AA1G277600, AALP_AA4G228900, AALP_AA8G404100, AALP_AA3G103500, AALP_AA5G105400, AALP_AA3G283300, AALP_AA1G222600, AALP_AA5G018300, AALP_AA8G048200, AALP_AA1G204700, AALP_AA8G319900, AALP_AA1G046000, AALP_AA8G443900, AALP_AA6G312900, AALP_AA5G283500, AALP_AA2G034300, AALP_AA5G232800, AALP_AA8G476300, AALP_AA6G038700, MED17,
AALP_AA3G300000, AALP_AA8G456300, AALP_AA4G246800, AALP_AA3G309100, AALP_AA8G075000, AALP_AA2G182200, AALP_AA8G342900, AALP_AA4G207900, AALP_AA2G043100, AALP_AA2G145400, AALP_AA8G111600, AALP_AA7G237300, AALP_AA8G131900, AALP_AA8G202400, AALP_AA8G308700, AALP_AA3G189000, AALP_AA5G226200, AALP_AA8G257300, AALP_AA6G271700, AALP_AA8G507300, AALP_AA8G200700, AALP_AA8G029500, AALP_AA4G122200, AALP_AA1G130500, AALP_AA7G005200,
AALP_AA2G252300, AALP_AA8G086600, AALP_AA1G057700, AALP_AA1G332300, AALP_AA1G031500, AALP_AA2G121200, AALP_AA7G266800, AALP_AA3G205200, AALP_AA3G102500, AALP_AA3G218800, AALP_AA5G104400, AALP_AA1G022300, AALP_AA3G019200, AALP_AA4G175300, AALP_AA4G228700, AALP_AA3G209900, AALP_AA6G057400, AALP_AA6G273200, AALP_AA6G170600, AALP_AA3G209800, AALP_AA8G052400, AALP_AA8G223100, AALP_AA8G295200, AALP_AA5G121200, AALP_AA7G117600,
AALP_AA8G020500, AALP_AA3G160200, AALP_AA8G473600, AALP_AA1G015100, AALP_AA8G071300, AALP_AA6G192300, AALP_AA2G156500, AALP_AA3G266600, AALP_AA8G236700, AALP_AA4G250800, AALP_AA1G139300, AALP_AA3G334900, AALP_AA8G040300, AALP_AA2G047000, AALP_AA7G069300, AALP_AA1G235000, AALP_AA1G014200, AALP_AA8G276500, AALP_AA6G293300, AALP_AA2G172700, AALP_AA1G173200, AALP_AA2G252500, AALP_AA8G045200, AALP_AA1G062400, AALP_AA5G095700,
AALP_AA8G132000, AALP_AAs55560U000700, AALP_AA7G138700, AALP_AA6G236200, AALP_AA4G135200, AALP_AA5G272600, AALP_AA1G062500, AALP_AA8G319800, AALP_AA8G374800, AALP_AAs66747U000900, AALP_AA6G058300, AALP_AA1G135200, AALP_AAs52747U000200, AALP_AA3G102400, AALP_AA8G467500, AALP_AA2G106800, AALP_AA8G020400, AALP_AA1G045900, AALP_AA5G167100, AALP_AA8G424200, AALP_AA8G355600, AALP_AA1G244500, AALP_AA8G114500, AALP_AA5G069200, AALP_AA5G018400,
AALP_AA1G071700, AALP_AA6G059000, AALP_AA7G184700, AALP_AA8G048000, AALP_AA1G297700, AALP_AA7G043000, AALP_AA3G270400, AALP_AA6G295000, AALP_AA7G215200, AALP_AA1G244000, AALP_AA1G303300, AALP_AA3G200400, AALP_AA4G257800, AALP_AA7G163000, AALP_AA8G429900, AALP_AA5G265300, AALP_AA5G230300, AALP_AA3G051400, AALP_AA8G473700, AALP_AA8G086400, AALP_AA3G332200, AALP_AA4G064400, AALP_AA2G079000
